Phospholipid metabolism in Paracoccus tegillarcae

Class: Lipid metabolism. Proteins placed by automatic annotation (unreviewed entries).

Member: acyl phosphate:glycerol-3-phosphate acyltransferase (EC 2.3.1.275). Genes: plsY (CUV01_15470, A0A2K9EZ55)
  an acyl phosphate + sn-glycerol 3-phosphate = a 1-acyl-sn-glycero-3-phosphate + phosphate [RHEA:34075]
Member: phosphate acyltransferase (EC 2.3.1.274). Genes: plsX (CUV01_01160, A0A2K9EZ76)
  a fatty acyl-[ACP] + phosphate = an acyl phosphate + holo-[ACP] [RHEA:42292]
